A KEGG organism pathway
Organism: Monomorium pharaonis (pharaoh ant) (Eukaryotes > Animals > Insects > Hymenoptera)
Derived from the reference map by orthology, which does not show that the pathway is active here.

Genes
  114254013: U1 spliceosomal RNA [K14276]
  114255554: U1 spliceosomal RNA [K14276]
  114255555: U1 spliceosomal RNA [K14276]
  114255644: U1 spliceosomal RNA [K14276]
  114255649: U1 spliceosomal RNA [K14276]
  114254477: U2 spliceosomal RNA [K14277]
  114254818: U2 spliceosomal RNA [K14277]
  114254903: U2 spliceosomal RNA [K14277]
  114255690: U2 spliceosomal RNA [K14277]
  118646780: U2 spliceosomal RNA [K14277]
  118646781: U2 spliceosomal RNA [K14277]
  118646783: U2 spliceosomal RNA [K14277]
  118646784: U2 spliceosomal RNA [K14277]
  114255068: U4 spliceosomal RNA [K14278]
  118647201: U4 spliceosomal RNA [K14278]
  114254353: U5 spliceosomal RNA [K14279]
  114254478: U5 spliceosomal RNA [K14279]
  114255239: U5 spliceosomal RNA [K14279]
  114255549: U5 spliceosomal RNA [K14279]
  114255550: U5 spliceosomal RNA [K14279]
  118648218: U5 spliceosomal RNA [K14279]
  114253818: U6 spliceosomal RNA [K14280]
  114253892: U6 spliceosomal RNA [K14280]
  114254313: U6 spliceosomal RNA [K14280]
  114255289: U6 spliceosomal RNA [K14280]
  114255551: U6 spliceosomal RNA [K14280]
  114255552: U6 spliceosomal RNA [K14280]
  114255645: U6 spliceosomal RNA [K14280]
  118645446: U6 spliceosomal RNA [K14280]
  SF1 (105832455): splicing factor 1 isoform X2 [K13095]
  U2af38 (105831615): splicing factor U2af 38 kDa subunit [K12836]
  105841048: splicing factor U2af 38 kDa subunit [K12836]
  U2af50 (105831173): splicing factor U2AF 50 kDa subunit isoform X1 [K12837]
  Prp5 (105833423): probable ATP-dependent RNA helicase DDX46 [K12811; EC 5.6.2.7]
  Hel25E (105829649): ATP-dependent RNA helicase WM6 isoform X1 [K12812; EC 5.6.2.7]
  105831657: probable ATP-dependent RNA helicase DDX23 [K12858; EC 5.6.2.7]
  l(3)72Ab (105840885): putative U5 small nuclear ribonucleoprotein 200 kDa helicase isoform X1 [K12854; EC 5.6.2.6]
  105838364: 116 kDa U5 small nuclear ribonucleoprotein component [K12852]
  l(2)37Cb (105837713): pre-mRNA-splicing factor ATP-dependent RNA helicase DHX16 [K12813; EC 5.6.2.6]
  105829112: G-patch domain and KOW motifs-containing protein homolog 1 isoform X1 [K13101]
  105830590: pre-mRNA-splicing factor CWC25 homolog [K28450]
  105835081: splicing factor YJU2 [K28527]
  l(1)G0007 (105828749): pre-mRNA-splicing factor ATP-dependent RNA helicase PRP16 [K12815; EC 5.6.2.6]
  105835294: pre-mRNA-processing factor 17 [K12816]
  Prp18 (105834949): pre-mRNA-splicing factor 18 [K12817]
  Slu7 (105834801): pre-mRNA-splicing factor Slu7 [K12819]
  pea (105833335): ATP-dependent RNA helicase DHX8 isoform X1 [K12818; EC 5.6.2.6]
  Dhx15 (105829338): putative pre-mRNA-splicing factor ATP-dependent RNA helicase PRP1 [K12820; EC 5.6.2.6]
  SmB (105833381): small nuclear ribonucleoprotein-associated protein B [K11086]
  SmD1 (105834912): probable small nuclear ribonucleoprotein Sm D1 [K11087]
  SmD2 (105840849): probable small nuclear ribonucleoprotein Sm D2 [K11096]
  SmD3 (105832263): small nuclear ribonucleoprotein Sm D3 [K11088]
  SmE (105839728): probable small nuclear ribonucleoprotein E [K11097]
  SmF (105834179): small nuclear ribonucleoprotein F [K11098]
  SNRPG (105837424): probable small nuclear ribonucleoprotein G isoform X1 [K11099]
  snRNP-U1-70K (105838360): LOW QUALITY PROTEIN: U1 small nuclear ribonucleoprotein 70 kDa [K11093]
  snRNP-U1-C (105837079): U1 small nuclear ribonucleoprotein C [K11095]
  Prp40 (105839277): pre-mRNA-processing factor 40 homolog A isoform X1 [K12821]
  105831073: RNA-binding protein 25 isoform X1 [K12822]
  105829246: ATP-dependent RNA helicase dbp2 [K12823; EC 5.6.2.7]
  105829255: ATP-dependent RNA helicase dbp2 [K12823; EC 5.6.2.7]
  105840099: DEAD-box ATP-dependent RNA helicase 20 isoform X1 [K12823; EC 5.6.2.7]
  105831378: transcription elongation regulator 1 isoform X1 [K12824]
  105839035: RNA-binding protein cabeza isoform X1 [K13098]
  U2A (105833906): probable U2 small nuclear ribonucleoprotein A' [K11092]
  snf (105840167): U1 small nuclear ribonucleoprotein A [K11094]
  Sf3a1 (105829722): splicing factor 3A subunit 1 [K12825]
  Sf3a2 (105840321): splicing factor 3A subunit 2 [K12826]
  noi (105829456): splicing factor 3A subunit 3 [K12827]
  Sf3b1 (105829750): splicing factor 3B subunit 1 [K12828]
  Sf3b2 (105831450): splicing factor 3B subunit 2 [K12829]
  Sf3b3 (105831203): splicing factor 3B subunit 3 [K12830]
  Spx (105833393): splicing factor 3B subunit 4 [K12831]
  Sf3b5 (105839283): splicing factor 3B subunit 5 [K12832]
  Sf3b6 (105839770): splicing factor 3B subunit 6 [K12833]
  Phf5a (105831138): PHD finger-like domain-containing protein 5A [K12834]
  105839086: ATP-dependent RNA helicase DDX42 [K12835; EC 5.6.2.7]
  hfp (105832529): poly(U)-binding-splicing factor half pint isoform X1 [K12838]
  Spf30 (105840340): survival of motor neuron-related-splicing factor 30 [K12839]
  Spf45 (105838059): splicing factor 45 [K12840]
  scaf6 (105829150): calcium homeostasis endoplasmic reticulum protein isoform X1 [K12841]
  105839559: U2 snRNP-associated SURP motif-containing protein isoform X1 [K12842]
  105834150: U6 snRNA-associated Sm-like protein LSm2 [K12621]
  LSm3 (105836350): sm-like protein LSM3A [K12622]
  105829642: U6 snRNA-associated Sm-like protein LSm4 [K12623]
  105840868: U6 snRNA-associated Sm-like protein LSm5 [K12624]
  105831650: U6 snRNA-associated Sm-like protein LSm6 [K12625]
  LSm7 (105835409): U6 snRNA-associated Sm-like protein LSm7 [K12626]
  105837224: U6 snRNA-associated Sm-like protein LSm8 [K12627]
  Prp3 (105834526): U4/U6 small nuclear ribonucleoprotein Prp3 [K12843]
  U4-U6-60K (105831057): U4/U6 small nuclear ribonucleoprotein Prp4 [K12662]
  105835876: peptidyl-prolyl cis-trans isomerase H [K09567; EC 5.2.1.8]
  Prp31 (105831443): U4/U6 small nuclear ribonucleoprotein Prp31 [K12844]
  118646113: U4/U6 small nuclear ribonucleoprotein Prp31-like [K12844]
  hoip (105837492): NHP2-like protein 1 homolog isoform X2 [K12845]
  105835721: pre-mRNA-processing factor 6 isoform X1 [K12855]
  Prp6 (118644936): pre-mRNA-processing factor 6 [K12855]
  Prp8 (105830485): pre-mRNA-processing-splicing factor 8 [K12856]
  105835627: U5 small nuclear ribonucleoprotein 40 kDa protein [K12857]
  Dim1 (105830586): thioredoxin-like protein 4A [K12859]
  ytr (105840863): U4/U6.U5 small nuclear ribonucleoprotein 27 kDa protein [K12846]
  Usp39 (105835023): U4/U6.U5 tri-snRNP-associated protein 2 [K12847]
  105828794: U4/U6.U5 tri-snRNP-associated protein 1 [K11984]
  105830079: zinc finger matrin-type protein 2 [K12848]
  Prp38 (105833596): pre-mRNA-splicing factor 38-like [K12849]
  105839740: pre-mRNA-splicing factor 38B isoform X1 [K12850]
  Prp19 (105831373): pre-mRNA-processing factor 19 [K10599; EC 2.3.2.27]
  Cdc5 (105838766): cell division cycle 5-like protein [K12860]
  BCAS2 (105832809): pre-mRNA-splicing factor SPF27 [K12861]
  Tango4 (105839418): pleiotropic regulator 1 [K12862]
  c12.1 (105831630): protein CWC15 homolog B [K12863]
  105836246: beta-catenin-like protein 1 [K12864]
  Hsc70-4 (105836673): heat shock 70 kDa protein cognate 4 [K03283]
  114253996: heat shock 70 kDa protein cognate 4 [K03283]
  105832975: polyglutamine-binding protein 1 [K12865]
  118644224: polyglutamine-binding protein 1-like [K12865]
  105837464: WW domain-binding protein 11 isoform X1 [K12866]
  Bx42 (105838081): puff-specific protein Bx42 [K06063]
  fand (105830781): pre-mRNA-splicing factor syf1 homolog isoform X1 [K12867]
  105828460: pre-mRNA-splicing factor Syf2 [K12868]
  crn (105836353): protein crooked neck [K12869]
  105839932: pre-mRNA-splicing factor ISY1 homolog [K12870]
  Cypl (105832594): peptidyl-prolyl cis-trans isomerase-like 1 [K12733; EC 5.2.1.8]
  105839703: peptidyl-prolyl cis-trans isomerase E isoform X1 [K09564; EC 5.2.1.8]
  105837303: coiled-coil domain-containing protein 12 [K12871]
  105840292: pre-mRNA-splicing factor RBM22 [K12872]
  l(1)10Bb (105834844): protein BUD31 homolog [K12873]
  105835138: RNA helicase aquarius [K12874]
  105837975: BUD13 homolog isoform X1 [K13106]
  105836490: RNA-binding motif protein, X-linked 2 [K13107]
  105830980: smad nuclear-interacting protein 1 [K13108]
  Acn (105835474): apoptotic chromatin condensation inducer in the nucleus [K12875]
  105831457: eukaryotic initiation factor 4A-III [K13025; EC 5.6.2.7]
  btz (105830951): protein CASC3 isoform X1 [K14323]
  tsu (105833535): RNA-binding protein 8A [K12876]
  mago (105839995): protein mago nashi homolog [K12877]
  Hpr1 (105836031): THO complex subunit 1 isoform X1 [K12878]
  tho2 (105831883): THO complex subunit 2 isoform X2 [K12879]
  tex (105840307): THO complex subunit 3 [K12880]
  Ref1 (105834849): THO complex subunit 4 [K12881]
  thoc5 (105828672): THO complex subunit 5 homolog isoform X1 [K13174]
  thoc6 (105834725): THO complex subunit 6 homolog [K13175]
  thoc7 (105833456): THO complex subunit 7 homolog [K13176]
  Cbp80 (105835637): nuclear cap-binding protein subunit 1 [K12882]
  Cbp20 (105838340): nuclear cap-binding protein subunit 2 [K12883]
  Hrb87F (105835586): heterogeneous nuclear ribonucleoprotein A1, A2/B1 homolog isoform X1 [K12741]
  HnRNP-K (105837654): heterogeneous nuclear ribonucleoprotein K isoform X1 [K12886]
  SF2 (105835418): serine/arginine-rich splicing factor 1B [K12890]
  SC35 (105840232): serine/arginine-rich splicing factor 2-like [K12891]
  B52 (105834588): serine-arginine protein 55 isoform X1 [K12893]
  105836328: serine/arginine-rich splicing factor 7 isoform X1 [K12896]
  Rbp1 (105840662): RNA-binding protein 1 isoform X1 [K12896]
  105838278: transformer-2 protein homolog beta isoform X1 [K12897]

This pathway is Spliceosome - Monomorium pharaonis (pharaoh ant).
KEGG pathway mpha03040
Class: Genetic Information Processing > Transcription

After transcription, eukaryotic mRNA precursors contain protein-coding exons and noncoding introns. In the following splicing, introns are excised and exons are joined by a macromolecular complex, the spliceosome. The standard spliceosome is made up of five small nuclear ribonucleoproteins (snRNPs), U1, U2, U4, U5, and U6 snRNPs, and several spliceosome-associated proteins (SAPs). Spliceosomes are not a simple stable complex, but a dynamic family of particles that assemble on the mRNA precursor and help fold it into a conformation that allows transesterification to proceed. Various spliceosome forms (e.g. A-, B- and C-complexes) have been identified.
